Lysine biosynthesis - Brenneria rubrifaciens
KEGG pathway brb00300
Organism: Brenneria rubrifaciens (Prokaryotes > Bacteria > Enterobacteria > Brenneria)
Derived from the reference map by orthology, which does not show that the pathway is active here.
Class: Metabolism > Amino acid metabolism

## Lysine biosynthesis, succinyl-DAP pathway, aspartate => lysine (module M00016, complete in this genome)
(1) L-Aspartate => 4-Phospho-L-aspartate. ATP + L-Aspartate <=> ADP + 4-Phospho-L-aspartate (R00480, EC 2.7.2.4). Catalysed by aspartate kinase: lysC (EH207_15075); bifunctional aspartokinase / homoserine dehydrogenase 1: EH207_14565; bifunctional aspartokinase / homoserine dehydrogenase 2: EH207_16645.
(2) 4-Phospho-L-aspartate => L-Aspartate 4-semialdehyde. L-Aspartate 4-semialdehyde + Orthophosphate + NADP+ <=> 4-Phospho-L-aspartate + NADPH + H+ (R02291, EC 1.2.1.11). Catalysed by aspartate-semialdehyde dehydrogenase: asd (EH207_15935).
(3) L-Aspartate 4-semialdehyde => (2S,4S)-4-Hydroxy-2,3,4,5-tetrahydrodipicolinate. L-Aspartate 4-semialdehyde + Pyruvate <=> (2S,4S)-4-Hydroxy-2,3,4,5-tetrahydrodipicolinate + H2O (R10147, EC 4.3.3.7). Catalysed by 4-hydroxy-tetrahydrodipicolinate synthase: EH207_05180.
(4) (2S,4S)-4-Hydroxy-2,3,4,5-tetrahydrodipicolinate => 2,3,4,5-Tetrahydrodipicolinate. 2,3,4,5-Tetrahydrodipicolinate + NAD+ + H2O <=> (2S,4S)-4-Hydroxy-2,3,4,5-tetrahydrodipicolinate + NADH + H+ (R04198, EC 1.17.1.8). Catalysed by 4-hydroxy-tetrahydrodipicolinate reductase: EH207_14470. Alternatively: 2,3,4,5-Tetrahydrodipicolinate + NADP+ + H2O <=> (2S,4S)-4-Hydroxy-2,3,4,5-tetrahydrodipicolinate + NADPH + H+ (R04199, EC 1.17.1.8). Catalysed by 4-hydroxy-tetrahydrodipicolinate reductase: EH207_14470.
(5) 2,3,4,5-Tetrahydrodipicolinate => N-Succinyl-2-L-amino-6-oxoheptanedioate. Succinyl-CoA + 2,3,4,5-Tetrahydrodipicolinate + H2O <=> CoA + N-Succinyl-2-L-amino-6-oxoheptanedioate (R04365, EC 2.3.1.117). Catalysed by 2,3,4,5-tetrahydropyridine-2,6-dicarboxylate N-succinyltransferase: dapD (EH207_03730).
(6) N-Succinyl-2-L-amino-6-oxoheptanedioate <=> N-Succinyl-LL-2,6-diaminoheptanedioate. N-Succinyl-LL-2,6-diaminoheptanedioate + 2-Oxoglutarate <=> N-Succinyl-2-L-amino-6-oxoheptanedioate + L-Glutamate (R04475, EC 2.6.1.17). Catalysed by acetylornithine/N-succinyldiaminopimelate aminotransferase: EH207_00520.
(7) N-Succinyl-LL-2,6-diaminoheptanedioate => LL-2,6-Diaminoheptanedioate. N-Succinyl-LL-2,6-diaminoheptanedioate + H2O <=> Succinate + LL-2,6-Diaminoheptanedioate (R02734, EC 3.5.1.18). Catalysed by succinyl-diaminopimelate desuccinylase: dapE (EH207_05220), EH207_11585.
(8) LL-2,6-Diaminoheptanedioate <=> meso-2,6-Diaminoheptanedioate (R02735, EC 5.1.1.7). Catalysed by diaminopimelate epimerase: EH207_16030.
(9) meso-2,6-Diaminoheptanedioate => L-Lysine. meso-2,6-Diaminoheptanedioate <=> L-Lysine + CO2 (R00451, EC 4.1.1.20). Catalysed by diaminopimelate decarboxylase: EH207_13905.

## Further reactions
* meso-2,6-Diaminoheptanedioate => UDP-N-acetylmuramoyl-L-alanyl-gamma-D-glutamyl-meso-2,6-diaminopimelate. ATP + UDP-N-acetylmuramoyl-L-alanyl-D-glutamate + meso-2,6-Diaminoheptanedioate <=> ADP + Orthophosphate + UDP-N-acetylmuramoyl-L-alanyl-gamma-D-glutamyl-meso-2,6-diaminopimelate (R02788, EC 6.3.2.13). Catalysed by UDP-N-acetylmuramoyl-L-alanyl-D-glutamate--2,6-diaminopimelate ligase: EH207_14190.
* UDP-N-acetylmuramoyl-L-alanyl-gamma-D-glutamyl-meso-2,6-diaminopimelate => UDP-N-acetylmuramoyl-L-alanyl-D-glutamyl-6-carboxy-L-lysyl-D-alanyl-D-alanine. ATP + UDP-N-acetylmuramoyl-L-alanyl-gamma-D-glutamyl-meso-2,6-diaminopimelate + D-Alanyl-D-alanine <=> ADP + Orthophosphate + UDP-N-acetylmuramoyl-L-alanyl-D-glutamyl-6-carboxy-L-lysyl-D-alanyl-D-alanine (R04617, EC 6.3.2.10). Catalysed by UDP-N-acetylmuramoyl-tripeptide--D-alanyl-D-alanine ligase: EH207_14185.
* L-Homoserine <=> L-Aspartate 4-semialdehyde. L-Homoserine + NAD+ <=> L-Aspartate 4-semialdehyde + NADH + H+ (R01773, EC 1.1.1.3). Catalysed by bifunctional aspartokinase / homoserine dehydrogenase 1: EH207_14565; bifunctional aspartokinase / homoserine dehydrogenase 2: EH207_16645.
* L-Homoserine <=> L-Aspartate 4-semialdehyde. L-Homoserine + NADP+ <=> L-Aspartate 4-semialdehyde + NADPH + H+ (R01775, EC 1.1.1.3). Catalysed by bifunctional aspartokinase / homoserine dehydrogenase 1: EH207_14565; bifunctional aspartokinase / homoserine dehydrogenase 2: EH207_16645.

## Modules complete in this genome
* Lysine biosynthesis, succinyl-DAP pathway, aspartate => lysine (M00016)
